Glycolysis in Anaerobutyricum hallii

Class: Carbohydrate degradation. Proteins placed by automatic annotation (unreviewed entries).

Sub-pathway: D-glyceraldehyde 3-phosphate and glycerone phosphate from D-glucose
Step 2 of 4: glucose-6-phosphate isomerase (EC 5.3.1.9). Genes: pgi (EHLA_2291, A0A285PUI5), pgi (DW833_10525, A0A414B440)
  alpha-D-glucose 6-phosphate = beta-D-fructose 6-phosphate [RHEA:11816]
Step 3 of 4: diphosphate--fructose-6-phosphate 1-phosphotransferase (EC 2.7.1.90). Genes: pfp (EHLA_0586, A0A285PP16), pfp (DW833_01020, A0A414B9M6)
  beta-D-fructose 6-phosphate + diphosphate = beta-D-fructose 1,6-bisphosphate + phosphate + H(+) [RHEA:13613]
Step 3 of 4: 6-phosphofructokinase (EC 2.7.1.11). Genes: pfkA (EHLA_0314, A0A285PNA3), pfkA (EHLA_3223, A0A285PVW3), pfkA (DW833_08520, A0A374NTK3), pfkA (DW833_08110, A0A414B5L6)
  beta-D-fructose 6-phosphate + ATP = beta-D-fructose 1,6-bisphosphate + ADP + H(+) [RHEA:16109]

Sub-pathway: D-glyceraldehyde 3-phosphate from glycerone phosphate
Step 1 of 1: triose-phosphate isomerase (EC 5.3.1.1). Genes: tpiA (DWZ29_00055, A0A173T2Q8), tpiA (DW833_07760, A0A174KJA1)
  D-glyceraldehyde 3-phosphate = dihydroxyacetone phosphate [RHEA:18585]

Sub-pathway: pyruvate from D-glyceraldehyde 3-phosphate
Step 2 of 5: phosphoglycerate kinase (EC 2.7.2.3). Genes: pgk (EHLA_0910, A0A173T2W9), pgk (DW833_06125, A0A414B674)
  (2R)-3-phosphoglycerate + ATP = (2R)-3-phospho-glyceroyl phosphate + ADP [RHEA:14801]
Step 3 of 5: phosphoglycerate mutase (2,3-diphosphoglycerate-dependent) (EC 5.4.2.11); phosphoglycerate mutase (2,3-diphosphoglycerate-independent) (EC 5.4.2.12). Genes: gpmI (EHLA_0912, A0A285PPW7), gpmI (DW833_06135, A0A414B668)
  (2R)-2-phosphoglycerate = (2R)-3-phosphoglycerate [RHEA:15901]
Step 4 of 5: phosphopyruvate hydratase (EC 4.2.1.11). Genes: eno (EHLA_0921, A0A285PPX3), eno (EHLA_1257, A0A285PS46), eno (DW833_06180, A0A414B6B9), eno (DW833_05065, A0A414B7K0)
  (2R)-2-phosphoglycerate = phosphoenolpyruvate + H2O [RHEA:10164]
Step 5 of 5: pyruvate kinase (EC 2.7.1.40). Genes: DW833_14900 (A0A173RJS7), EHLA_0785 (A0A285PQN5), EHLA_2893 (A0A285PW06), pyk (DW833_00355, A0A415TUC0)
  pyruvate + ATP = phosphoenolpyruvate + ADP + H(+) [RHEA:18157]

Not placed at a step:
Other members. Genes: tpiA (DW833_06130, A0A414B6A9)
